MapMan bin: Cell wall organisation > hemicellulose > xylan > biosynthesis > xylosyltransferase activities
Species: Olea europaea
Database: MapMan bin assignment (PLAZA 5.0)
Identifier: 21.2.2.1.3
Parent bin: Cell wall organisation > hemicellulose > xylan > biosynthesis
Child terms with annotated genes: Cell wall organisation > hemicellulose > xylan > biosynthesis > xylosyltransferase activities > xylosyltransferase (IRX9) (7); Cell wall organisation > hemicellulose > xylan > biosynthesis > xylosyltransferase activities > xylosyltransferase (IRX10) (2); Cell wall organisation > hemicellulose > xylan > biosynthesis > xylosyltransferase activities > xylosyltransferase (IRX14) (3)

Cell wall organisation > hemicellulose > xylan > biosynthesis > xylosyltransferase activities > xylosyltransferase (IRX9) (7):
Oeu008643.1 Oeu016501.1 Oeu018830.1 Oeu036362.1 Oeu038977.1 Oeu043873.1 Oeu057711.1

Cell wall organisation > hemicellulose > xylan > biosynthesis > xylosyltransferase activities > xylosyltransferase (IRX10) (2):
Oeu051187.1 Oeu046599.1

Cell wall organisation > hemicellulose > xylan > biosynthesis > xylosyltransferase activities > xylosyltransferase (IRX14) (3):
Oeu014792.2 Oeu013240.1 Oeu009828.1
